Lipid IV(A) biosynthesis in Bizionia argentinensis JUB59

Class: Glycolipid biosynthesis. Proteins placed by automatic annotation (unreviewed entries).

Sub-pathway: lipid IV(A) from (3R)-3-hydroxytetradecanoyl-[acyl-carrier-protein] and UDP-N-acetyl-alpha-D-glucosamine
Step 2 of 6: UDP-3-O-acyl-N-acetylglucosamine deacetylase (EC 3.5.1.108); 3-hydroxyacyl-[acyl-carrier-protein] dehydratase (EC 4.2.1.59). Genes: lpxC (BZARG_139, G2E9C8)
  a UDP-3-O-[(3R)-3-hydroxyacyl]-N-acetyl-alpha-D-glucosamine + H2O = a UDP-3-O-[(3R)-3-hydroxyacyl]-alpha-D-glucosamine + acetate [RHEA:67816]
  a (3R)-hydroxyacyl-[ACP] = a (2E)-enoyl-[ACP] + H2O [RHEA:13097]
Step 6 of 6: tetraacyldisaccharide 4'-kinase (EC 2.7.1.130). Genes: lpxK (BZARG_934, G2EBQ6)
  a lipid A disaccharide + ATP = a lipid IVA + ADP + H(+) [RHEA:67840]
